Organism: Adhaeribacter radiodurans. Proteins placed by automatic annotation (unreviewed entries).

Sub-pathway: D-xylulose 5-phosphate from L-arabinose (bacterial route)
Step 1 of 3: L-arabinose isomerase (EC 5.3.1.4). Genes: araA (HUW48_23760, A0A7L7LDE4)
  beta-L-arabinopyranose = L-ribulose [RHEA:14821]
Step 2 of 3: ribulokinase (EC 2.7.1.16). Genes: HUW48_23770 (A0A7L7LDG1)
  L-ribulose + ATP = L-ribulose 5-phosphate + ADP + H(+) [RHEA:22072]

Pathway: L-arabinose degradation via L-ribulose (carbohydrate degradation) in Adhaeribacter radiodurans.
